# Sulfur metabolism - Myxococcus sp. MxC21-1
KEGG pathway myx00920
Organism: Myxococcus sp. MxC21-1 (Prokaryotes > Bacteria > Myxococcota > Myxococcus)
Genes are placed on KEGG's reference pathway by orthology. The organism may not use every step.
Class: Metabolism > Energy metabolism

Sulfur is an essential element for life and the metabolism of organic sulfur compounds plays an important role in the global sulfur cycle. Sulfur occurs in various oxidation states ranging from +6 in sulfate to -2 in sulfide (H2S). Sulfate reduction can occur in both an energy consuming assimilatory pathway and an energy producing dissimilatory pathway. The assimilatory pathway, which is found in a wide range of organisms, produces reduced sulfur compounds for the biosynthesis of S-containing amino acids and does not lead to direct excretion of sulfide. In the dissimilatory pathway, which is restricted to obligatory anaerobic bacterial and archaeal lineages, sulfate (or sulfur) is the terminal electron acceptor of the respiratory chain producing large quantities of inorganic sulfide. Both pathways start from the activation of sulfate by reaction with ATP to form adenylyl sulfate (APS). In the assimilatory pathway APS is converted to 3'-phosphoadenylyl sulfate (PAPS) and then reduced to sulfite, and sulfite is further reduced to sulfide by the assimilatory sulfite reductase. In the dissimilatory pathway APS is directly reduced to sulfite, and sulfite is further reduced to sulfide by the dissimilatory sulfite reductase. The capacity for oxidation of sulfur is quite widespread among bacteria and archaea, comprising phototrophs and chemolithoautotrophs. The SOX (sulfur-oxidation) system is a well-known sulfur oxidation pathway and is found in both photosynthetic and non-photosynthetic sulfur-oxidizing bacteria. Green sulfur bacteria and purple sulfur bacteria carry out anoxygenic photosynthesis with reduced sulfur compounds such as sulfide and elemental sulfur, as well as thiosulfate (in some species with the SOX system), as the electron donor for photoautotrophic growth. In some chemolithoautotrophic sulfur oxidizers (such as Thiobacillus denitrificans), it has been suggested that dissimilatory sulfur reduction enzymes operate in the reverse direction, forming a sulfur oxidation pathway from sulfite to APS and then to sulfate.

Assimilatory sulfate reduction, sulfate => H2S (module M00176, complete in this genome)
1) Sulfate <=> Adenylyl sulfate. ATP + Sulfate <=> Diphosphate + Adenylyl sulfate (R00529, EC 2.7.7.4). Catalysed by sulfate adenylyltransferase subunit 1: QEG98_12330; sulfate adenylyltransferase subunit 2: cysD (QEG98_12345).
2) Adenylyl sulfate => 3'-Phosphoadenylyl sulfate. ATP + Adenylyl sulfate <=> ADP + 3'-Phosphoadenylyl sulfate (R00509, EC 2.7.1.25). Catalysed by adenylylsulfate kinase: cysC (QEG98_18655), cysC (QEG98_21765).
3) 3'-Phosphoadenylyl sulfate => Sulfite. Thioredoxin + 3'-Phosphoadenylyl sulfate <=> Thioredoxin disulfide + Sulfite + Adenosine 3',5'-bisphosphate (R02021, EC 1.8.4.8). Catalysed by phosphoadenosine phosphosulfate reductase: QEG98_12360.
4) Sulfite <=> Hydrogen sulfide. Hydrogen sulfide + 3 NADP+ + 3 H2O <=> Sulfite + 3 NADPH + 3 H+ (R00858, EC 1.8.1.2). Catalysed by sulfite reductase (NADPH) flavoprotein alpha-component: QEG98_12325; sulfite reductase (NADPH) hemoprotein beta-component: cysI (QEG98_12320).

Cysteine biosynthesis, serine => cysteine (module M00021, complete in this genome)
1) L-Serine => O-Acetyl-L-serine. L-Serine + Acetyl-CoA <=> O-Acetyl-L-serine + CoA (R00586, EC 2.3.1.30). Catalysed by serine O-acetyltransferase: QEG98_08835, QEG98_17500, QEG98_41665.
2) O-Acetyl-L-serine + Hydrogen sulfide => L-Cysteine. O-Acetyl-L-serine + Hydrogen sulfide <=> L-Cysteine + Acetate (R00897, EC 2.5.1.47). Catalysed by cysteine synthase: QEG98_05715, cysK (QEG98_08830), QEG98_22260.

Further reactions
Thiosulfate => Sulfate. Thiosulfate + 5 H2O + 8 Ferricytochrome c <=> 2 Sulfate + 8 Ferrocytochrome c + 10 H+ (R10151). Catalysed by S-sulfosulfanyl-L-cysteine sulfohydrolase: QEG98_23080.
O-Succinyl-L-homoserine + Hydrogen sulfide => Succinate + L-Homocysteine. O-Succinyl-L-homoserine + Hydrogen sulfide <=> L-Homocysteine + Succinate (R01288, EC 2.5.1.48). Catalysed by cystathionine gamma-synthase: QEG98_05595.
Hydrogen sulfide => Polysulfide. n Hydrogen sulfide + n Quinone <=> Polysulfide + n Hydroquinone (R10152, EC 1.8.5.4). Catalysed by sulfide:quinone oxidoreductase: QEG98_01020.
Thiosulfate => Sulfite. Thiosulfate + Cyanide ion <=> Sulfite + Thiocyanate (R01931, EC 2.8.1.1). Catalysed by thiosulfate sulfurtransferase: QEG98_01170, QEG98_23085.

Other genes on the map
QEG98_26020: sulfate ABC transporter substrate-binding protein [K23163]
cysT (QEG98_26015): sulfate ABC transporter permease subunit CysT [K02046]
cysW (QEG98_26010): sulfate ABC transporter permease subunit CysW [K02047]
QEG98_26005: sulfate/molybdate ABC transporter ATP-binding protein [K02045; EC 7.3.2.3]
QEG98_00180: ABC transporter substrate-binding protein [K15553]
QEG98_00185: ABC transporter permease [K15554]
QEG98_00190: ABC transporter ATP-binding protein [K15555; EC 7.6.2.14]

Modules complete in this genome
Cysteine biosynthesis, serine => cysteine (M00021)
Assimilatory sulfate reduction, sulfate => H2S (M00176)
